Organism: Manihot esculenta
Source: MapMan bin assignment (MapMan store resource 540)

Triacylglycerol lipase activities (28):
- LOC110626135 (triacylglycerol lipase OBL1)
- LOC110612628 (caffeoylshikimate esterase)
- LOC110627521 (triacylglycerol lipase 2)
- LOC110621512 (caffeoylshikimate esterase)
- LOC110619682 (patatin-like phospholipase domain-containing protein 2)
- LOC110605332 (triacylglycerol lipase 2)
- LOC110624118 (caffeoylshikimate esterase)
- LOC110624663 (triacylglycerol lipase OBL1)
- LOC110626323 (triacylglycerol lipase OBL1)
- LOC110630720 (caffeoylshikimate esterase)
- LOC110605413 (caffeoylshikimate esterase)
- manes.12g068800
- LOC110618490 (caffeoylshikimate esterase)
- LOC110629065 (triacylglycerol lipase 2)
- LOC110619661 (triacylglycerol lipase 1)
- LOC110627350 (triacylglycerol lipase 2)
- LOC110629772 (triacylglycerol lipase OBL1)
- LOC110621133 (triacylglycerol lipase SDP1)
- LOC110623018 (triacylglycerol lipase SDP1)
- LOC110626329 (triacylglycerol lipase OBL1)
- LOC110606918 (triacylglycerol lipase OBL1)
- LOC110612701 (triacylglycerol lipase OBL1)
- LOC110602026 (triacylglycerol lipase 2)
- LOC110615116 (triacylglycerol lipase OBL1)
- LOC110629179 (triacylglycerol lipase 2)
- LOC110627520 (triacylglycerol lipase 2)
- LOC110631244 (caffeoylshikimate esterase)
- LOC110628829 (triacylglycerol lipase OBL1)

Phospholipase activities (59):
LOC110601893, LOC110601960, LOC110602877, LOC110603149, LOC110603347, LOC110604100, LOC110604144, LOC110604169, LOC110605034, LOC110605599, LOC110605763, LOC110606841, LOC110608564, LOC110608642, LOC110608958, LOC110609181, LOC110610708, LOC110610739, LOC110611984, LOC110613126, LOC110613749, LOC110614192, LOC110614392, LOC110614552, LOC110614825,
LOC110614936, LOC110615000, LOC110615643, LOC110615879, LOC110616089, LOC110616178, LOC110616212, LOC110616610, LOC110617728, LOC110618853, LOC110619288, LOC110619607, LOC110620843, LOC110621092, LOC110622529, LOC110622949, LOC110624063, LOC110625105, LOC110625658, LOC110625659, LOC110626426, LOC110627183, LOC110627937, LOC110628200, LOC110628884,
LOC110628894, LOC110630538, LOC110631089, manes.01g274400, manes.03g070500, manes.05g171300, manes.18g118100, manes.s009500, manes.s009600

Glycerol (7):
LOC110621100 LOC110621924 LOC110624651 LOC110625734 LOC110626369 LOC110630708 manes.s019000

MapMan bin: Lipid metabolism > glycerolipid metabolism > glycerolipid degradation
Identifier: 5.2.10
Parent bin: Lipid metabolism > glycerolipid metabolism
Child terms with annotated genes: Lipid metabolism > glycerolipid metabolism > glycerolipid degradation > triacylglycerol lipase activities (28); Lipid metabolism > glycerolipid metabolism > glycerolipid degradation > phospholipase activities (59); Lipid metabolism > glycerolipid metabolism > glycerolipid degradation > glycerol metabolism (7)
